A KEGG organism pathway
Organism: Herbaspirillum seropedicae SmR1 (Prokaryotes > Bacteria > Betaproteobacteria > Herbaspirillum)
Projected from a reference pathway through KEGG orthologs, so not all of it need apply to this organism.

[Reaction sequence 1]
Step 1: Acetyl-CoA <=> Acetyl phosphate. Acetyl-CoA + Orthophosphate <=> CoA + Acetyl phosphate (R00230, EC 2.3.1.8). Catalysed by phosphate acetyltransferase: pta (Hsero_0263), Hsero_2407.
Step 2: Acetyl phosphate <=> Acetate. ATP + Acetate <=> ADP + Acetyl phosphate (R00315, EC 2.7.2.1). Catalysed by acetate kinase: ackA (Hsero_0264).

[Further reactions]
- Taurine => 5-L-Glutamyl-taurine. (5-L-Glutamyl)-peptide + Taurine <=> Peptide + 5-L-Glutamyl-taurine (R01687, EC 2.3.2.2). Catalysed by gamma-glutamyltranspeptidase / glutathione hydrolase: ggt (Hsero_1089).

The pathway described above: Taurine and hypotaurine metabolism - Herbaspirillum seropedicae SmR1
KEGG pathway hse00430
Class: Metabolism > Metabolism of other amino acids

[Modules complete in this genome]
- Phosphate acetyltransferase-acetate kinase pathway, acetyl-CoA => acetate (M00579)
